Methane metabolism - Streptomyces paludis
KEGG pathway spad00680
Organism: Streptomyces paludis (Prokaryotes > Bacteria > Actinomycetota > Streptomyces)
Genes are placed on KEGG's reference pathway by orthology. The organism may not use every step.
Only part of this genome's gene assignments is listed here.
Class: Metabolism > Energy metabolism

[Serine biosynthesis, glycerate-3P => serine (module M00020, complete in this genome)]
(1) 3-Phospho-D-glycerate => 3-Phosphonooxypyruvate. 3-Phospho-D-glycerate + NAD+ <=> 3-Phosphonooxypyruvate + NADH + H+ (R01513, EC 1.1.1.95). Catalysed by D-3-phosphoglycerate dehydrogenase / 2-oxoglutarate reductase: DVK44_01060, DVK44_25565, DVK44_32045.
(2) 3-Phosphonooxypyruvate => O-Phospho-L-serine. O-Phospho-L-serine + 2-Oxoglutarate <=> 3-Phosphonooxypyruvate + L-Glutamate (R04173, EC 2.6.1.52). Catalysed by phosphoserine aminotransferase: serC (DVK44_19600).
(3) O-Phospho-L-serine => L-Serine. O-Phospho-L-serine + H2O <=> L-Serine + Orthophosphate (R00582, EC 3.1.3.3). Catalysed by phosphoserine phosphatase: serB (DVK44_05075), DVK44_15365.

[F420 biosynthesis, archaea (module M00378, partly present)]
(1) 5-Amino-6-(1-D-ribitylamino)uracil => 5-Amino-5-(4-hydroxybenzyl)-6-(D-ribitylimino)-5,6-dihydrouracil. 5-Amino-6-(1-D-ribitylamino)uracil + L-Tyrosine + S-Adenosyl-L-methionine <=> 5-Amino-5-(4-hydroxybenzyl)-6-(D-ribitylimino)-5,6-dihydrouracil + Iminoglycine + L-Methionine + 5'-Deoxyadenosine (R12161, EC 2.5.1.147). Catalysed by FO synthase: DVK44_19985.
(2) 5-Amino-5-(4-hydroxybenzyl)-6-(D-ribitylimino)-5,6-dihydrouracil => 7,8-Didemethyl-8-hydroxy-5-deazariboflavin. 5-Amino-5-(4-hydroxybenzyl)-6-(D-ribitylimino)-5,6-dihydrouracil + S-Adenosyl-L-methionine <=> 7,8-Didemethyl-8-hydroxy-5-deazariboflavin + Ammonia + L-Methionine + 5'-Deoxyadenosine (R12162, EC 4.3.1.32). Catalysed by FO synthase: DVK44_19985.
(3) New starting compound: (2S)-2-Phospholactate => (2S)-Lactyl-2-diphospho-5'-guanosine. (2S)-2-Phospholactate + GTP <=> (2S)-Lactyl-2-diphospho-5'-guanosine + Diphosphate (R09397, EC 2.7.7.68). Catalysed by 2-phospho-L-lactate/phosphoenolpyruvate guanylyltransferase: cofC (DVK44_25760).
(4) (2S)-Lactyl-2-diphospho-5'-guanosine + 7,8-Didemethyl-8-hydroxy-5-deazariboflavin => Coenzyme F420-0. 7,8-Didemethyl-8-hydroxy-5-deazariboflavin + (2S)-Lactyl-2-diphospho-5'-guanosine <=> Coenzyme F420-0 + GMP (R09398, EC 2.7.8.28). Catalysed by LPPG:FO 2-phospho-L-lactate transferase: DVK44_11195.
(5) Coenzyme F420-0 => Coenzyme F420-1. Coenzyme F420-0 + GTP + L-Glutamate <=> Coenzyme F420-1 + GDP + Orthophosphate (R09399, EC 6.3.2.31). Catalysed by coenzyme F420-0:L-glutamate ligase / coenzyme F420-1:gamma-L-glutamate ligase: DVK44_18510; dehydro coenzyme F420 reductase / coenzyme F420-0:L-glutamate ligase / coenzyme F420-1:gamma-L-glutamate ligase: DVK44_11200.
(6) Coenzyme F420-1 => Coenzyme F420. Coenzyme F420-1 + GTP + L-Glutamate <=> Coenzyme F420 + GDP + Orthophosphate (R09400, EC 6.3.2.34). Catalysed by coenzyme F420-0:L-glutamate ligase / coenzyme F420-1:gamma-L-glutamate ligase: DVK44_18510; dehydro coenzyme F420 reductase / coenzyme F420-0:L-glutamate ligase / coenzyme F420-1:gamma-L-glutamate ligase: DVK44_11200.

[Formaldehyde assimilation, ribulose monophosphate pathway (module M00345, partly present)]
(1) D-Ribulose 5-phosphate + Formaldehyde => D-arabino-Hex-3-ulose 6-phosphate. Reaction R05338.
(2) D-arabino-Hex-3-ulose 6-phosphate => D-Fructose 6-phosphate. Reaction R05339.
(3) D-Fructose 6-phosphate => D-Fructose 1,6-bisphosphate. ATP + D-Fructose 6-phosphate <=> ADP + D-Fructose 1,6-bisphosphate (R00756, EC 2.7.1.11). Catalysed by ATP-dependent phosphofructokinase / diphosphate-dependent phosphofructokinase: DVK44_01945, DVK44_24810.
(4) D-Fructose 1,6-bisphosphate <=> D-Glyceraldehyde 3-phosphate. D-Fructose 1,6-bisphosphate <=> Glycerone phosphate + D-Glyceraldehyde 3-phosphate (R01068, EC 4.1.2.13). Catalysed by fructose-bisphosphate aldolase, class II: DVK44_18280, DVK44_30210.

[Further reactions]
  Glycine => L-Serine. 5,10-Methylenetetrahydrofolate + Glycine + H2O <=> Tetrahydrofolate + L-Serine (R00945, EC 2.1.2.1). Catalysed by glycine hydroxymethyltransferase: DVK44_10270, DVK44_24490, DVK44_25285.
  2-Phospho-D-glycerate <=> Phosphoenolpyruvate. 2-Phospho-D-glycerate <=> Phosphoenolpyruvate + H2O (R00658, EC 4.2.1.11). Catalysed by enolase 1/2/3: DVK44_01955, DVK44_06935, DVK44_21165.
  Phosphoenolpyruvate => Oxaloacetate. Orthophosphate + Oxaloacetate <=> H2O + Phosphoenolpyruvate + CO2 (R00345, EC 4.1.1.31). Catalysed by phosphoenolpyruvate carboxylase: DVK44_20900.
  Oxaloacetate => (S)-Malate. (S)-Malate + NAD+ <=> Oxaloacetate + NADH + H+ (R00342, EC 1.1.1.37). Catalysed by malate dehydrogenase: DVK44_21545.
  Acetate <=> Acetyl phosphate. ATP + Acetate <=> ADP + Acetyl phosphate (R00315, EC 2.7.2.1). Catalysed by acetate kinase: DVK44_24800.
  Acetyl phosphate <=> Acetyl-CoA. Acetyl-CoA + Orthophosphate <=> CoA + Acetyl phosphate (R00230, EC 2.3.1.8). Catalysed by phosphate acetyltransferase: DVK44_24805.
  Acetate <=> Acetyl-CoA. ATP + Acetate + CoA <=> AMP + Diphosphate + Acetyl-CoA (R00235, EC 6.2.1.1). Catalysed by acetyl-CoA synthetase: acs (DVK44_13970), DVK44_32190.
  D-Glyceraldehyde 3-phosphate => (5-Formylfuran-3-yl)methyl phosphate. (5-Formylfuran-3-yl)methyl phosphate + Orthophosphate + 2 H2O <=> 2 D-Glyceraldehyde 3-phosphate (R10935, EC 4.2.3.153). Catalysed by (5-formylfuran-3-yl)methyl phosphate synthase: DVK44_35995.
  (2R)-O-Phospho-3-sulfolactate => (2R)-3-Sulfolactate. (2R)-O-Phospho-3-sulfolactate + H2O <=> (2R)-3-Sulfolactate + Orthophosphate (R05789, EC 3.1.3.71). Catalysed by 2-phosphosulfolactate phosphatase: DVK44_24200.
  (2R)-3-Sulfolactate => 3-Sulfopyruvate. (2R)-3-Sulfolactate + NAD+ <=> 3-Sulfopyruvate + NADH + H+ (R07136, EC 1.1.1.37). Catalysed by malate dehydrogenase: DVK44_21545.
  D-Fructose 1,6-bisphosphate => D-Fructose 6-phosphate. D-Fructose 1,6-bisphosphate + H2O <=> D-Fructose 6-phosphate + Orthophosphate (R00762, EC 3.1.3.11). Catalysed by fructose-1,6-bisphosphatase II: glpX (DVK44_22980).
  L-Serine => 5,10-Methylenetetrahydromethanopterin. L-Serine + 5,6,7,8-Tetrahydromethanopterin <=> 5,10-Methylenetetrahydromethanopterin + Glycine + H2O (R09099, EC 2.1.2.1). Catalysed by glycine hydroxymethyltransferase: DVK44_10270, DVK44_24490, DVK44_25285.
  2-Phospho-D-glycerate <=> 3-Phospho-D-glycerate (R01518, EC 5.4.2.11, 5.4.2.12). Catalysed by 2,3-bisphosphoglycerate-dependent phosphoglycerate mutase: DVK44_18765; 2,3-bisphosphoglycerate-independent phosphoglycerate mutase: DVK44_27505; 2,3-bisphosphoglycerate-dependent phosphoglycerate mutase: DVK44_01820, DVK44_36040.
  Phosphoenolpyruvate => Enolpyruvoyl-2-diphospho-5'-guanosine. Phosphoenolpyruvate + GTP <=> Enolpyruvoyl-2-diphospho-5'-guanosine + Diphosphate (R12646, EC 2.7.7.105). Catalysed by 2-phospho-L-lactate/phosphoenolpyruvate guanylyltransferase: cofC.
  Enolpyruvoyl-2-diphospho-5'-guanosine + 7,8-Didemethyl-8-hydroxy-5-deazariboflavin => Dehydro coenzyme F420-0. Enolpyruvoyl-2-diphospho-5'-guanosine + 7,8-Didemethyl-8-hydroxy-5-deazariboflavin <=> GMP + Dehydro coenzyme F420-0 (R12648, EC 2.7.8.28). Catalysed by LPPG:FO 2-phospho-L-lactate transferase: DVK44_11195.
  Dehydro coenzyme F420-0 => Coenzyme F420-0. Coenzyme F420-0 + FMN <=> Dehydro coenzyme F420-0 + Reduced FMN (R12720, EC 1.3.8.17). Catalysed by dehydro coenzyme F420 reductase / coenzyme F420-0:L-glutamate ligase / coenzyme F420-1:gamma-L-glutamate ligase: DVK44_11200.
  Formaldehyde => Formate. Formaldehyde + NAD+ + H2O <=> Formate + NADH + H+ (R00604, EC 1.2.1.46). Catalysed by glutathione-independent formaldehyde dehydrogenase: fdhA (DVK44_05775).
  S-(Hydroxymethyl)glutathione => S-Formylglutathione. S-(Hydroxymethyl)glutathione + NAD+ <=> S-Formylglutathione + NADH + H+ (R06983, EC 1.1.1.284). Catalysed by S-(hydroxymethyl)glutathione dehydrogenase / alcohol dehydrogenase: DVK44_31225.

[Modules complete in this genome]
  Serine biosynthesis, glycerate-3P => serine (M00020)
